S-adenosyl-L-methionine biosynthesis in Paenibacillus tyrphae

Class: Amino-acid biosynthesis. Proteins placed by automatic annotation (unreviewed entries).

Sub-pathway: S-adenosyl-L-methionine from L-methionine
Step 1 of 1: methionine adenosyltransferase (EC 2.5.1.6). Genes: metK (ET33_04145, A0A081P3I3)
  L-methionine + ATP + H2O = S-adenosyl-L-methionine + phosphate + diphosphate [RHEA:21080]
